One subsystem of AGORA2 Bifidobacterium adolescentis ERR2230153, a genome-scale metabolic model of Bifidobacterium adolescentis ERR2230153, version 2.01: 6 reactions and 5 genes.

reaction | equation | compartment | EC | gene rule | PMID
Alanine Racemase | L-alanine <=> D-alanine | cytosol | 5.1.1.1 | ERR2230153.contigs.RAST.CDS.1262 | -
D-alanine--D-alanine ligase (EC 6.3.2.4) | 2 D-alanine + ATP => ADP + D-Alanyl-D-alanine + H+ + phosphate | cytosol | 6.3.2.4 | - | -
Argininosuccinate Synthase | L-aspartate + ATP + L-citrulline => AMP + N(omega)-(L-Arginino)succinate + H+ + Diphosphate | cytosol | 6.3.4.5 | ERR2230153.contigs.RAST.CDS.1744 | -
Argininosuccinate Lyase | N(omega)-(L-Arginino)succinate <=> L-arginine + Fumarate | cytosol | 4.3.2.1 | ERR2230153.contigs.RAST.CDS.1743 | -
Asparagine Synthase (Glutamine-Hydrolysing) | L-aspartate + ATP + L-glutamine + H2O => AMP + L-asparagine + L-glutamate + H+ + Diphosphate | cytosol | 6.3.5.4 | - | -
Aspartate Transaminase | 2-Oxoglutarate + L-aspartate <=> L-glutamate + Oxaloacetate | cytosol | 2.6.1.1 | ERR2230153.contigs.RAST.CDS.640 or ERR2230153.contigs.RAST.CDS.1008 | -

Genes: ERR2230153.contigs.RAST.CDS.1262, ERR2230153.contigs.RAST.CDS.1743, ERR2230153.contigs.RAST.CDS.1744, ERR2230153.contigs.RAST.CDS.640, ERR2230153.contigs.RAST.CDS.1008

Subsystem: Alanine and aspartate metabolism